External stimuli response > light > UV-B light
Brassica oleracea, MapMan bin assignment (PLAZA 5.0)

Identifier: 26.1.3
Parent bin: External stimuli response > light
Child terms with annotated genes: External stimuli response > light > UV-B light > photoreceptor (UVR8) (2); External stimuli response > light > UV-B light > transcriptional regulator (HY5) (5); External stimuli response > light > UV-B light > regulatory protein (RUP) (2)

External stimuli response > light > UV-B light > photoreceptor (UVR8) (2):
BolC2t12371H, BolC3t18516H

External stimuli response > light > UV-B light > transcriptional regulator (HY5) (5):
BolC1t04632H, BolC2t06452H, BolC3t17177H, BolC5t33613H, BolC9t59384H

External stimuli response > light > UV-B light > regulatory protein (RUP) (2):
BolC9t53670H, BolC3t14241H
